A KEGG organism pathway
Organism: Constantimarinum furrinae (Prokaryotes > Bacteria > Bacteroidota > Constantimarinum)
Derived from the reference map by orthology, which does not show that the pathway is active here.
Only part of this genome's gene assignments is listed here.

Reactions:
  Sulfate <=> Adenylyl sulfate. ATP + Sulfate <=> Diphosphate + Adenylyl sulfate (R00529, EC 2.7.7.4). Catalysed by sulfate adenylyltransferase subunit 1: ALE3EI_2419; sulfate adenylyltransferase subunit 2: ALE3EI_2420.
  Adenylyl sulfate => 3'-Phosphoadenylyl sulfate. ATP + Adenylyl sulfate <=> ADP + 3'-Phosphoadenylyl sulfate (R00509, EC 2.7.1.25). Catalysed by adenylylsulfate kinase: ALE3EI_2421.
  3'-Phosphoadenylyl sulfate => Adenylyl sulfate. 3'-Phosphoadenylyl sulfate + H2O <=> Adenylyl sulfate + Orthophosphate (R00508, EC 3.1.3.7). Catalysed by bifunctional oligoribonuclease and PAP phosphatase NrnA: ALE3EI_1842.

Name of this pathway: Sulfur metabolism - Constantimarinum furrinae
KEGG pathway alti00920
Class: Metabolism > Energy metabolism

Sulfur is an essential element for life and the metabolism of organic sulfur compounds plays an important role in the global sulfur cycle. Sulfur occurs in various oxidation states ranging from +6 in sulfate to -2 in sulfide (H2S). Sulfate reduction can occur in both an energy consuming assimilatory pathway and an energy producing dissimilatory pathway. The assimilatory pathway, which is found in a wide range of organisms, produces reduced sulfur compounds for the biosynthesis of S-containing amino acids and does not lead to direct excretion of sulfide. In the dissimilatory pathway, which is restricted to obligatory anaerobic bacterial and archaeal lineages, sulfate (or sulfur) is the terminal electron acceptor of the respiratory chain producing large quantities of inorganic sulfide. Both pathways start from the activation of sulfate by reaction with ATP to form adenylyl sulfate (APS). In the assimilatory pathway APS is converted to 3'-phosphoadenylyl sulfate (PAPS) and then reduced to sulfite, and sulfite is further reduced to sulfide by the assimilatory sulfite reductase. In the dissimilatory pathway APS is directly reduced to sulfite, and sulfite is further reduced to sulfide by the dissimilatory sulfite reductase. The capacity for oxidation of sulfur is quite widespread among bacteria and archaea, comprising phototrophs and chemolithoautotrophs. The SOX (sulfur-oxidation) system is a well-known sulfur oxidation pathway and is found in both photosynthetic and non-photosynthetic sulfur-oxidizing bacteria. Green sulfur bacteria and purple sulfur bacteria carry out anoxygenic photosynthesis with reduced sulfur compounds such as sulfide and elemental sulfur, as well as thiosulfate (in some species with the SOX system), as the electron donor for photoautotrophic growth. In some chemolithoautotrophic sulfur oxidizers (such as Thiobacillus denitrificans), it has been suggested that dissimilatory sulfur reduction enzymes operate in the reverse direction, forming a sulfur oxidation pathway from sulfite to APS and then to sulfate.
